Organism: Vibrio aerogenes CECT 7868. Proteins placed by automatic annotation (unreviewed entries).

Sub-pathway: (R,R)-butane-2,3-diol from pyruvate
Step 2 of 3: acetolactate decarboxylase (EC 4.1.1.5). Genes: alsD (VA7868_00873, A0A1M5WUK9)
  (2S)-2-acetolactate + H(+) = (R)-acetoin + CO2 [RHEA:21580]

Pathway: (R,R)-butane-2,3-diol biosynthesis (polyol metabolism) in Vibrio aerogenes CECT 7868.
